MapMan bin: Protein translocation > nucleus > nucleocytoplasmic transport > cargo receptor activities > export karyopherin (XPO7)
Species: Quercus lobata
Database: MapMan bin assignment (PLAZA 5.0)
Identifier: 23.5.1.2.14
Parent bin: Protein translocation > nucleus > nucleocytoplasmic transport > cargo receptor activities

Genes assigned to this bin (3):
- QL04p022451
- QL07p014239
- QL04p022427
